Gut microbiome atlas model msp_1017: Aminoacyl-tRNA biosynthesis
Organism: unclassified Agathobaculum (metagenomic species pangenome msp_1017)
16 reactions.
The model file names no subsystems; reactions are grouped by the subsystem or pathway that their identifiers have in BiGG, VMH, KEGG or MetaCyc, so a group may be only a fragment of its pathway.

- ATP + L-Alanine + H+ + tRNA(Ala) -> PPi + AMP + L-Alanyl-tRNA in the cytosol. L-Alanine:tRNA(Ala) ligase (AMP-forming) (EC 6.1.1.7), no gene assigned.
- ATP + L-Arginine + H+ + tRNA(Arg) -> PPi + AMP + L-Arginyl-tRNA in the cytosol. L-Arginine:tRNA(Arg) ligase (AMP-forming) (EC 6.1.1.19), no gene assigned.
- ATP + H+ + L-Cysteine + tRNA(Cys) -> PPi + AMP + L-Cysteinyl-tRNA(Cys) in the cytosol. L-Cysteine:tRNA(Cys) ligase (AMP-forming) (EC 6.1.1.16), no gene assigned.
- ATP + L-Glutamine + H+ + tRNA(Gln) -> PPi + AMP + Gln-tRNA(Gln) in the cytosol. L-Glutamine:tRNA(Gln) ligase (AMP-forming) (EC 6.1.1.18), no gene assigned.
- ATP + Glycine + H+ + tRNA(Gly) -> PPi + AMP + Glycyl-tRNA(Gly) in the cytosol. Glycine:tRNA(Gly) ligase (AMP-forming) (EC 6.1.1.14), no gene assigned.
- ATP + H+ + L-Histidine + tRNA(His) -> PPi + AMP + L-Histidyl-tRNA(His) in the cytosol. L-Histidine:tRNA(His) ligase (AMP-forming) (EC 6.1.1.21), no gene assigned.
- ATP + H+ + L-Isoleucine + tRNA(Ile) -> PPi + AMP + L-Isoleucyl-tRNA(Ile) in the cytosol. L-Isoleucine:tRNA(Ile) ligase (AMP-forming) (EC 6.1.1.5), no gene assigned.
- ATP + H+ + L-Leucine + tRNA(Leu) -> PPi + AMP + L-Leucyl-tRNA in the cytosol. L-Leucine:tRNA(Leu) ligase (AMP-forming) (EC 6.1.1.4), no gene assigned.
- ATP + L-Methionine + H+ + tRNA(Met) -> PPi + AMP + L-Methionyl-tRNA in the cytosol. L-Methionine:tRNAMet ligase (AMP-forming) (EC 6.1.1.10), no gene assigned.
- ATP + L-Phenylalanine + H+ + tRNA(Phe) -> PPi + AMP + L-Phenylalanyl-tRNA(Phe) in the cytosol. L-Phenylalanine:tRNA(Ala) ligase (AMP-forming) (EC 6.1.1.20), no gene assigned.
- ATP + H+ + L-Proline + tRNA(Pro) -> PPi + AMP + L-Prolyl-tRNA(Pro) in the cytosol. L-Proline:tRNA(Pro) ligase (AMP-forming) (EC 6.1.1.15), no gene assigned.
- ATP + L-Serine + tRNA(Ser) -> PPi + AMP + L-Seryl-tRNA(Ser) in the cytosol. L-Serine:tRNA(Ser) ligase (AMP-forming) (EC 6.1.1.11), no gene assigned.
- ATP + L-Threonine + tRNA(Thr) -> PPi + AMP + L-Threonyl-tRNA(Thr) in the cytosol. L-Threonine:tRNA(Thr) ligase (AMP-forming) (EC 6.1.1.3), no gene assigned.
- ATP + L-Tryptophan + H+ + tRNA(Trp) -> PPi + AMP + L-Tryptophanyl-tRNA(Trp) in the cytosol. L-Tryptophan -tRNA(Trp) ligase (AMP-forming) (EC 6.1.1.2), no gene assigned.
- ATP + H+ + L-Valine + tRNA(Val) -> PPi + AMP + L-Valyl-tRNA(Val) in the cytosol. L-Valine:tRNAVal ligase (AMP-forming) (EC 6.1.1.9), no gene assigned.
- ATP + L-Aspartate + H+ + tRNA(Asp) -> PPi + AMP + L-Aspartyl-tRNA(Asp) in the cytosol. L-Aspartate:tRNA(Asp) ligase (AMP-forming) (EC 6.1.1.12, 6.1.1.23), no gene assigned.